MapMan bin: Photosynthesis > photophosphorylation > photosystem II > assembly and maintenance > LPA1 protein
Species: Ostreococcus lucimarinus
Database: MapMan bin assignment (Mercator4 X4, Ensembl Plants 39)
Identifier: 1.1.1.3.1
Parent bin: Photosynthesis > photophosphorylation > photosystem II > assembly and maintenance

Genes assigned to this bin (1):
- OSTLU_88641 (hypothetical protein)
